RNA processing > organelle machinery > pre-mRNA splicing > mitochondrial RNA splicing > group-II intron splicing > trans-splicing factor (OTP43)
Arabidopsis thaliana, MapMan bin assignment (PLAZA 5.0)

Identifier: 16.11.4.2.1.6
Parent bin: RNA processing > organelle machinery > pre-mRNA splicing > mitochondrial RNA splicing > group-II intron splicing

Genes assigned to this bin (1):
- OTP43 (Pentatricopeptide repeat (PPR) superfamily protein)
